A KEGG organism pathway
Organism: Pontibacter korlensis (Prokaryotes > Bacteria > Bacteroidota > Pontibacter)
Derived from the reference map by orthology, which does not show that the pathway is active here.

Reaction sequence 1 (genes listed for only part of it):
(1) GTP => Formamidopyrimidine nucleoside triphosphate. GTP + H2O <=> Formamidopyrimidine nucleoside triphosphate (R00428, EC 3.5.4.16). Catalysed by GTP cyclohydrolase IA: PKOR_09700.
(2) Formamidopyrimidine nucleoside triphosphate => 2,5-Diaminopyrimidine nucleoside triphosphate. Formamidopyrimidine nucleoside triphosphate + H2O <=> 2,5-Diaminopyrimidine nucleoside triphosphate + Formate (R05046, EC 3.5.4.16). Catalysed by GTP cyclohydrolase IA: PKOR_09700.
(3) 2,5-Diaminopyrimidine nucleoside triphosphate <=> 2,5-Diamino-6-(5'-triphosphoryl-3',4'-trihydroxy-2'-oxopentyl)-amino-4-oxopyrimidine (R05048, EC 3.5.4.16). Catalysed by GTP cyclohydrolase IA: PKOR_09700.
(4) 2,5-Diamino-6-(5'-triphosphoryl-3',4'-trihydroxy-2'-oxopentyl)-amino-4-oxopyrimidine => 7,8-Dihydroneopterin 3'-triphosphate. 7,8-Dihydroneopterin 3'-triphosphate + H2O <=> 2,5-Diamino-6-(5'-triphosphoryl-3',4'-trihydroxy-2'-oxopentyl)-amino-4-oxopyrimidine (R04639, EC 3.5.4.16). Catalysed by GTP cyclohydrolase IA: PKOR_09700.
(5) 7,8-Dihydroneopterin 3'-triphosphate => Dihydroneopterin phosphate. Reaction R04638. No gene is listed for this step.
(6) Dihydroneopterin phosphate => 7,8-Dihydroneopterin. Reaction R04621. No gene is listed for this step.
Alternative to steps 5-6: 7,8-Dihydroneopterin 3'-triphosphate => 7,8-Dihydroneopterin. 7,8-Dihydroneopterin 3'-triphosphate + 3 H2O <=> 7,8-Dihydroneopterin + 3 Orthophosphate (R04620, EC 3.1.3.1). Catalysed by alkaline phosphatase: PKOR_11810.
(7) 7,8-Dihydroneopterin => 6-(Hydroxymethyl)-7,8-dihydropterin. 7,8-Dihydroneopterin <=> Glycolaldehyde + 6-(Hydroxymethyl)-7,8-dihydropterin (R03504, EC 4.1.2.25). Catalysed by 7,8-dihydroneopterin aldolase/epimerase/oxygenase: PKOR_09805.
(8) 6-(Hydroxymethyl)-7,8-dihydropterin => 6-Hydroxymethyl-7,8-dihydropterin diphosphate. ATP + 6-(Hydroxymethyl)-7,8-dihydropterin <=> AMP + 6-Hydroxymethyl-7,8-dihydropterin diphosphate (R03503, EC 2.7.6.3). Catalysed by 2-amino-4-hydroxy-6-hydroxymethyldihydropteridine diphosphokinase: PKOR_21970.
(9) From the product of step 7: 6-(Hydroxymethyl)-7,8-dihydropterin => Dihydropteroate. 6-(Hydroxymethyl)-7,8-dihydropterin + 4-Aminobenzoate <=> Dihydropteroate + H2O (R03066, EC 2.5.1.15). Catalysed by dihydropteroate synthase: PKOR_05225.
(10) From the product of step 8: 6-Hydroxymethyl-7,8-dihydropterin diphosphate => Dihydropteroate. 6-Hydroxymethyl-7,8-dihydropterin diphosphate + 4-Aminobenzoate <=> Diphosphate + Dihydropteroate (R03067, EC 2.5.1.15). Catalysed by dihydropteroate synthase: PKOR_05225.
(11) Dihydropteroate => Dihydrofolate. ATP + Dihydropteroate + L-Glutamate <=> ADP + Orthophosphate + Dihydrofolate (R02237, EC 6.3.2.12, 6.3.2.17). Catalysed by dihydrofolate synthase / folylpolyglutamate synthase: PKOR_19090.
(12) Dihydrofolate <=> Tetrahydrofolate. Tetrahydrofolate + NAD+ <=> Dihydrofolate + NADH + H+ (R00936, EC 1.5.1.3). Catalysed by dihydrofolate reductase: PKOR_22220. Alternatively: Tetrahydrofolate + NADP+ <=> Dihydrofolate + NADPH + H+ (R00939, EC 1.5.1.3). Catalysed by dihydrofolate reductase: PKOR_22220.

Reaction sequence 2 (genes listed for only part of it):
(1) GTP => Formamidopyrimidine nucleoside triphosphate. Reaction R00428 (PKOR_09700), as in step 1 of reaction sequence 1.
(2) Formamidopyrimidine nucleoside triphosphate => 2,5-Diaminopyrimidine nucleoside triphosphate. Reaction R05046 (PKOR_09700), as in step 2 of reaction sequence 1.
(3) 2,5-Diaminopyrimidine nucleoside triphosphate => 2,5-Diamino-6-(5'-triphosphoryl-3',4'-trihydroxy-2'-oxopentyl)-amino-4-oxopyrimidine. Reaction R05048 (PKOR_09700), as in step 3 of reaction sequence 1.
(4) 2,5-Diamino-6-(5'-triphosphoryl-3',4'-trihydroxy-2'-oxopentyl)-amino-4-oxopyrimidine => 7,8-Dihydroneopterin 3'-triphosphate. Reaction R04639 (PKOR_09700), as in step 4 of reaction sequence 1.
(5) 7,8-Dihydroneopterin 3'-triphosphate => 6-Carboxy-5,6,7,8-tetrahydropterin. 7,8-Dihydroneopterin 3'-triphosphate + H2O <=> 6-Carboxy-5,6,7,8-tetrahydropterin + Acetaldehyde + Triphosphate (R09959, EC 4.1.2.50). Catalysed by 6-pyruvoyltetrahydropterin/6-carboxytetrahydropterin synthase: PKOR_09705, PKOR_11110.
(6) 6-Carboxy-5,6,7,8-tetrahydropterin => 7-Carboxy-7-carbaguanine. 6-Carboxy-5,6,7,8-tetrahydropterin <=> 7-Carboxy-7-carbaguanine + Ammonia (R10002, EC 4.3.99.3). Catalysed by 7-carboxy-7-deazaguanine synthase: PKOR_17580.
(7) 7-Carboxy-7-carbaguanine => 7-Cyano-7-carbaguanine. 2 ATP + Ammonia + 7-Carboxy-7-carbaguanine <=> 2 AMP + 2 Diphosphate + 7-Cyano-7-carbaguanine (R09978, EC 6.3.4.20). Catalysed by 7-cyano-7-deazaguanine synthase: PKOR_16325.
(8) 7-Cyano-7-carbaguanine => 7-Aminomethyl-7-carbaguanine. Reaction R07605. No gene is listed for this step.

Reaction sequence 3 (genes listed for only part of it):
(1) GTP => (8S)-3',8-Cyclo-7,8-dihydroguanosine 5'-triphosphate. GTP + S-Adenosyl-L-methionine + Reduced acceptor <=> (8S)-3',8-Cyclo-7,8-dihydroguanosine 5'-triphosphate + 5'-Deoxyadenosine + L-Methionine + Acceptor (R09394, EC 4.1.99.22). Catalysed by GTP 3',8-cyclase: PKOR_15310.
(2) (8S)-3',8-Cyclo-7,8-dihydroguanosine 5'-triphosphate => Precursor Z. (8S)-3',8-Cyclo-7,8-dihydroguanosine 5'-triphosphate + H2O <=> Precursor Z + Diphosphate (R11372, EC 4.6.1.17). Catalysed by cyclic pyranopterin monophosphate synthase: PKOR_15320.
(3) Precursor Z => Molybdopterin. Precursor Z + 2 Thiocarboxy-[sulfur-carrier protein] <=> Molybdopterin + 2 Sulfur-carrier protein (R09395, EC 2.8.1.12). Catalysed by molybdopterin synthase catalytic subunit: PKOR_15335.
(4) Molybdopterin => Adenylated molybdopterin. Reaction R09726. No gene is listed for this step.
(5) Adenylated molybdopterin => Molybdoenzyme molybdenum cofactor. Adenylated molybdopterin + Molybdate <=> Molybdoenzyme molybdenum cofactor + AMP + H2O (R09735, EC 2.10.1.1). Catalysed by molybdopterin molybdotransferase: PKOR_15315.

Further reactions:
GTP => 2,5-Diamino-6-(5-phospho-D-ribosylamino)pyrimidin-4(3H)-one. GTP + 4 H2O <=> Formate + 2,5-Diamino-6-(5-phospho-D-ribosylamino)pyrimidin-4(3H)-one + 2 Orthophosphate (R00425, EC 3.5.4.25). Catalysed by 3,4-dihydroxy 2-butanone 4-phosphate synthase / GTP cyclohydrolase II: PKOR_00485.
7,8-Dihydroneopterin 3'-triphosphate => 6-Pyruvoyltetrahydropterin. 7,8-Dihydroneopterin 3'-triphosphate <=> 6-Pyruvoyltetrahydropterin + Triphosphate (R04286, EC 4.2.3.12). Catalysed by 6-pyruvoyltetrahydropterin/6-carboxytetrahydropterin synthase: PKOR_09705, PKOR_11110.
7,8-Dihydroneopterin => 7,8-Dihydroxanthopterin. 7,8-Dihydroneopterin + Oxygen <=> 7,8-Dihydroxanthopterin + Formate + Glycolaldehyde (R11037, EC 1.13.11.81). Catalysed by 7,8-dihydroneopterin aldolase/epimerase/oxygenase: PKOR_09805.
7,8-Dihydroneopterin <=> 7,8-Dihydromonapterin (R11073, EC 5.1.99.8). Catalysed by 7,8-dihydroneopterin aldolase/epimerase/oxygenase: PKOR_09805.
Dihydrofolate <=> Folate. Dihydrofolate + NAD+ <=> Folate + NADH + H+ (R02235, EC 1.5.1.3). Catalysed by dihydrofolate reductase: PKOR_22220.
Folate => Tetrahydrofolate. Tetrahydrofolate + 2 NAD+ <=> Folate + 2 NADH + 2 H+ (R00937, EC 1.5.1.3). Catalysed by dihydrofolate reductase: PKOR_22220.
Tetrahydrofolate <=> THF-L-glutamate. ATP + Tetrahydrofolate + L-Glutamate <=> ADP + Orthophosphate + THF-L-glutamate (R00942, EC 6.3.2.17). Catalysed by dihydrofolate synthase / folylpolyglutamate synthase: PKOR_19090.
Folate => Tetrahydrofolate. Tetrahydrofolate + 2 NADP+ <=> Folate + 2 NADPH + 2 H+ (R00940, EC 1.5.1.3). Catalysed by dihydrofolate reductase: PKOR_22220.
Dihydrofolate <=> Folate. Dihydrofolate + NADP+ <=> Folate + NADPH + H+ (R02236, EC 1.5.1.3). Catalysed by dihydrofolate reductase: PKOR_22220.
Tetrahydrobiopterin => 4a-Hydroxytetrahydrobiopterin. L-Phenylalanine + Tetrahydrobiopterin + Oxygen <=> L-Tyrosine + 4a-Hydroxytetrahydrobiopterin (R07211, EC 1.14.16.1). Catalysed by phenylalanine-4-hydroxylase: PKOR_11380.
7,8-Dihydrobiopterin => Tetrahydrobiopterin. Tetrahydrobiopterin + NADP+ <=> 7,8-Dihydrobiopterin + NADPH + H+ (R11765, EC 1.5.1.3). Catalysed by dihydrofolate reductase: PKOR_22220.
Molybdoenzyme molybdenum cofactor => Guanylyl molybdenum cofactor. Molybdoenzyme molybdenum cofactor + GTP <=> Guanylyl molybdenum cofactor + Diphosphate (R11581, EC 2.7.7.77). Catalysed by molybdenum cofactor guanylyltransferase: PKOR_15325.
Molybdoenzyme molybdenum cofactor => Cytidylyl molybdenum cofactor. Molybdoenzyme molybdenum cofactor + CTP <=> Cytidylyl molybdenum cofactor + Diphosphate (R11582, EC 2.7.7.76). Catalysed by molybdenum cofactor cytidylyltransferase: PKOR_15295.
Chorismate => 4-Amino-4-deoxychorismate. Chorismate + L-Glutamine <=> 4-Amino-4-deoxychorismate + L-Glutamate (R01716, EC 2.6.1.85). Catalysed by para-aminobenzoate synthetase component I: PKOR_18740.
THF-polyglutamate <=> THF-polyglutamate. ATP + THF-polyglutamate(n) + L-Glutamate <=> ADP + Orthophosphate + THF-polyglutamate(n+1) (R04241, EC 6.3.2.17). Catalysed by dihydrofolate synthase / folylpolyglutamate synthase: PKOR_19090.

The pathway described above: Folate biosynthesis - Pontibacter korlensis
KEGG pathway pko00790
Class: Metabolism > Metabolism of cofactors and vitamins

Modules complete in this genome:
Tetrahydrofolate biosynthesis, GTP => THF (M00126)
